L-valine degradation in Oceanospirillum linum

Class: Amino-acid degradation. Proteins placed by automatic annotation (unreviewed entries).

Member: 3-hydroxyisobutyrate dehydrogenase (EC 1.1.1.31). Genes: BTA35_0205610 (A0A1T1HCB5)
  3-hydroxy-2-methylpropanoate + NAD(+) = 2-methyl-3-oxopropanoate + NADH + H(+) [RHEA:17681]
